One subsystem of EMBL GEMs Pelomonas puraquae CCUG 52769, a genome-scale metabolic model of Pelomonas puraquae CCUG 52769: 3 reactions and 2 genes.
The model file names no subsystems; reactions are grouped by the subsystem or pathway that their identifiers have in BiGG, VMH, KEGG or MetaCyc, so a group may be only a fragment of its pathway.

1. MYCTR
   NADP+ + 2 Mycothiol (reduced) <=> H+ + NADPH + Mycothiol (oxidized - dimer)  (cytosol)
   Genes: WP_088486005.1

2. MYCTR2
   Oxidized glutathione + 2 Mycothiol (reduced) <=> 2 Reduced glutathione + Mycothiol (oxidized - dimer)  (cytosol)
   Genes: WP_088486005.1

3. Peroxidase (multiple substrates), EC 1.11.1.7
   Hydrogen peroxide + Methanol => Formaldehyde + 2 H2O  (cytosol)
   Genes: WP_088482520.1

Genes: WP_088486005.1, WP_088482520.1

Subsystem: Redox Metabolism